Organism: Durio zibethinus
Source: MapMan bin assignment (PLAZA 5.0)

Genes assigned to this bin (3):
- Duzib160G0587
- Duzib192G0641
- Duzib235G0817

MapMan bin: Photosynthesis > photophosphorylation > photosystem I > PS-I complex > component PsaH
Identifier: 1.1.4.2.8
Parent bin: Photosynthesis > photophosphorylation > photosystem I > PS-I complex
